A KEGG organism pathway
Organism: Luteolibacter ambystomatis (Prokaryotes > Bacteria > Verrucomicrobiota > Luteolibacter)
Derived from the reference map by orthology, which does not show that the pathway is active here.

Reaction sequence 1
(1) Sulfate <=> Adenylyl sulfate. ATP + Sulfate <=> Diphosphate + Adenylyl sulfate (R00529, EC 2.7.7.4). Catalysed by sulfate adenylyltransferase subunit 1: cysN (KBB96_15360); sulfate adenylyltransferase subunit 2: cysD (KBB96_15370).
(2) Adenylyl sulfate => 3'-Phosphoadenylyl sulfate. ATP + Adenylyl sulfate <=> ADP + 3'-Phosphoadenylyl sulfate (R00509, EC 2.7.1.25). Catalysed by adenylylsulfate kinase: cysC (KBB96_15375).
(3) 3'-Phosphoadenylyl sulfate => Sulfite. Thioredoxin + 3'-Phosphoadenylyl sulfate <=> Thioredoxin disulfide + Sulfite + Adenosine 3',5'-bisphosphate (R02021, EC 1.8.4.8). Catalysed by phosphoadenosine phosphosulfate reductase: KBB96_05815.
(4) Sulfite <=> Hydrogen sulfide. Hydrogen sulfide + 3 NADP+ + 3 H2O <=> Sulfite + 3 NADPH + 3 H+ (R00858, EC 1.8.1.2). Catalysed by sulfite reductase (NADPH) flavoprotein alpha-component: KBB96_05805, KBB96_19595; sulfite reductase (NADPH) hemoprotein beta-component: KBB96_05810.

Reaction sequence 2
(1) L-Serine => O-Acetyl-L-serine. L-Serine + Acetyl-CoA <=> O-Acetyl-L-serine + CoA (R00586, EC 2.3.1.30). Catalysed by serine O-acetyltransferase: KBB96_05445, cysE (KBB96_12305), KBB96_16730.
(2) O-Acetyl-L-serine + Hydrogen sulfide => L-Cysteine. O-Acetyl-L-serine + Hydrogen sulfide <=> L-Cysteine + Acetate (R00897, EC 2.5.1.47). Catalysed by cysteine synthase: KBB96_05450, cysK (KBB96_05820), KBB96_11520.

Further reactions
  3'-Phosphoadenylyl sulfate => Adenylyl sulfate. 3'-Phosphoadenylyl sulfate + H2O <=> Adenylyl sulfate + Orthophosphate (R00508, EC 3.1.3.7). Catalysed by bifunctional oligoribonuclease and PAP phosphatase NrnA: KBB96_02740.
  O-Succinyl-L-homoserine + Hydrogen sulfide => Succinate + L-Homocysteine. O-Succinyl-L-homoserine + Hydrogen sulfide <=> L-Homocysteine + Succinate (R01288, EC 2.5.1.48). Catalysed by cystathionine gamma-synthase: KBB96_04805.
  L-Homoserine => O-Succinyl-L-homoserine. Succinyl-CoA + L-Homoserine <=> CoA + O-Succinyl-L-homoserine (R01777, EC 2.3.1.46). Catalysed by homoserine O-acetyltransferase/O-succinyltransferase: KBB96_18870.

Other genes on the map
  KBB96_02595: sulfate ABC transporter substrate-binding protein [K23163]
  KBB96_08185: sulfate ABC transporter substrate-binding protein [K23163]
  KBB96_08190: sulfate ABC transporter permease subunit CysT [K02046]
  cysW (KBB96_08195): sulfate ABC transporter permease subunit CysW [K02047]
  KBB96_08200: TOBE-like domain-containing protein [K02045; EC 7.3.2.3]
  KBB96_16335: ABC transporter ATP-binding protein [K15555; EC 7.6.2.14]

This pathway is Sulfur metabolism - Luteolibacter ambystomatis.
KEGG pathway lamb00920
Class: Metabolism > Energy metabolism

Sulfur is an essential element for life and the metabolism of organic sulfur compounds plays an important role in the global sulfur cycle. Sulfur occurs in various oxidation states ranging from +6 in sulfate to -2 in sulfide (H2S). Sulfate reduction can occur in both an energy consuming assimilatory pathway and an energy producing dissimilatory pathway. The assimilatory pathway, which is found in a wide range of organisms, produces reduced sulfur compounds for the biosynthesis of S-containing amino acids and does not lead to direct excretion of sulfide. In the dissimilatory pathway, which is restricted to obligatory anaerobic bacterial and archaeal lineages, sulfate (or sulfur) is the terminal electron acceptor of the respiratory chain producing large quantities of inorganic sulfide. Both pathways start from the activation of sulfate by reaction with ATP to form adenylyl sulfate (APS). In the assimilatory pathway APS is converted to 3'-phosphoadenylyl sulfate (PAPS) and then reduced to sulfite, and sulfite is further reduced to sulfide by the assimilatory sulfite reductase. In the dissimilatory pathway APS is directly reduced to sulfite, and sulfite is further reduced to sulfide by the dissimilatory sulfite reductase. The capacity for oxidation of sulfur is quite widespread among bacteria and archaea, comprising phototrophs and chemolithoautotrophs. The SOX (sulfur-oxidation) system is a well-known sulfur oxidation pathway and is found in both photosynthetic and non-photosynthetic sulfur-oxidizing bacteria. Green sulfur bacteria and purple sulfur bacteria carry out anoxygenic photosynthesis with reduced sulfur compounds such as sulfide and elemental sulfur, as well as thiosulfate (in some species with the SOX system), as the electron donor for photoautotrophic growth. In some chemolithoautotrophic sulfur oxidizers (such as Thiobacillus denitrificans), it has been suggested that dissimilatory sulfur reduction enzymes operate in the reverse direction, forming a sulfur oxidation pathway from sulfite to APS and then to sulfate.

Modules complete in this genome
  Cysteine biosynthesis, serine => cysteine (M00021)
  Assimilatory sulfate reduction, sulfate => H2S (M00176)
